Protein translocation > endoplasmic reticulum > co-translational insertion system > SRP (signal recognition particle) complex > component SRP19
Triticum aestivum, MapMan bin assignment (PLAZA 5.0)

Identifier: 23.3.1.1.1
Parent bin: Protein translocation > endoplasmic reticulum > co-translational insertion system > SRP (signal recognition particle) complex

Genes assigned to this bin (3):
- LOC123160317 (signal recognition particle 19 kDa protein)
- TraesCS7A03G0820900
- LOC123166765 (signal recognition particle 19 kDa protein)
